One subsystem of fwgem Scytosiphon promiscuus MALE, a genome-scale metabolic model of Scytosiphon promiscuus: 5 reactions and 20 genes.

1. 1,2-diacylglycerol kinase (ambiguous)
   ATP + a 1,2-diacyl-sn-glycerol => H+ + a phosphatidate + ADP  (cytosol)
   Genes: (S_promiscuus_M_contig38_11590_1) or (S_promiscuus_M_contig36_11245_1) or (S_promiscuus_M_contig30_9781_1) or (S_promiscuus_M_contig1_362_1) or (S_promiscuus_M_contig3_9322_1) or (S_promiscuus_M_contig4_12317_1) or (S_promiscuus_M_contig20_5897_1)

2. CDP diglyceride pyrophosphorylase
   CTP + a phosphatidate + H+ => a CDP-diacylglycerol + diphosphate  (cytosol)
   Genes: (S_promiscuus_M_contig6_16334_1) or (S_promiscuus_M_contig4_12414_1) or (S_promiscuus_M_contig36_11056_1) or (S_promiscuus_M_contig20_5791_1)

3. 3-phosphatidyl-1'-glycerol-3'-phosphate synthase
   sn-glycerol 3-phosphate + a CDP-diacylglycerol => CMP + a phosphatidylglycerophosphate + H+  (cytosol)
   Genes: S_promiscuus_M_contig10_814_1

4. PGP phosphatase
   a phosphatidylglycerophosphate + H2O => a phosphatidylglycerol + phosphate  (cytosol)
   Genes: (S_promiscuus_M_contig45_13612_1) or (S_promiscuus_M_contig10_1183_1) or (S_promiscuus_M_contig4_12043_1)

5. UTP:alpha-D-glucose-1-phosphate uridylyltransferase
   UTP + α-D-glucopyranose 1-phosphate + H+ <=> UDP-α-D-glucose + diphosphate  (cytosol)
   Genes: (S_promiscuus_M_contig25_7391_1) or (S_promiscuus_M_contig5_14784_1) or (S_promiscuus_M_contig23_6792_1) or (S_promiscuus_M_contig31_9950_1) or (S_promiscuus_M_contig20_5825_1)

Subsystem: type I lipoteichoic acid biosynthesis (S. aureus)